Regulon: AT5G67000 targets
Species: Arabidopsis thaliana
Database: PlantRegMap
Family: ERF
Product: Integrase-type DNA-binding superfamily protein
Method: promoter motif matches that lie in conserved elements or pass the FunTFBS conservation filter

Targets with a functional binding site (FunTFBS) (241):
AT5G63010, FLA2, AT1G22610, AT5G20660, FPA, AT1G72090, AT4G20550, AT3G15260, AAT, AT2G10608, AT5G63000, emb2734, RPS28, AT4G33905, GALS1, AT3G44400, AT2G23118, AT1G51650, AT1G54930, AT5G47090, emb2386, AT2G35040, AT3G21960, HVA22H, AT2G44660,
AT5G22794, AT1G19485, AT1G43245, AT1G29320, AT1G63340, AT3G09410, AT3G18880, AT2G31018, AT2G30160, AT3G57210, SOX, AT3G44850, ECR1, ELF4, AT2G38660, AT3G01920, NF-YC4, AT3G10680, AT2G36300, ATL43, ACS12, AT2G44255, NFD1, AT2G25200, TERT,
AT1G80750, AT1G62970, AT5G10910, AT5G01712, AT3G22180, CER7, AT1G64050, AT1G62790, AT3G24570, AT1G25300, ROS3, VFB1, AT2G35050, SECE1, AT4G17760, AT5G45790, AT5G53010, AT4G37553, PAP15, UKL3, AT4G28060, AT5G56140, ATMG00140, AT2G17020, ABO5,
MIR414, AT3G28720, AT2G30032, AT1G57720, UGT75B1, AT1G23700, AT3G22230, AT4G22650, AT2G42990, RHL2, KEA4, AT2G25320, AT3G03230, NAP7, AT1G26160, AT2G23390, MCM8, AT2G23348, AT3G13440, PUB49, AT1G47900, AT1G44990, AT2G44735, AT1G06840, FLD,
AT5G56940, APPR6, BRM, MYA1, AT4G28005, NRPB5, AT2G38600, RS2Z32, AT1G22270, AT3G13277, AT4G26490, AT4G32510, AGO5, AT4G04614, AT1G43415, CCR3, AT1G55880, AT5G11230, AT2G26810, HEN4, AT5G53070, AT3G01820, AT5G67220, AT2G46910, FBL17,
CIB22, AT4G18465, AT3G50140, AT1G18773, AT5G42770, AMT1;4, AT4G30845, AT5G10900, WTF9, AT1G69070, AT4G39345, ASPGA1, AT2G37310, AT4G18460, AT1G67792, ARP4A, AT4G16510, AT2G37320, AT3G62200, AT5G16220, AT3G05570, AT1G53760, AT2G01710, AT4G30097, AT3G29305,
AT3G45580, ATVPS33, AT1G55090, AT4G26480, AT1G68920, AT4G18150, AT3G09670, AT3G04350, AT5G67170, EMB1789, AT4G30990, ZYP1a, AT3G25210, MEF29, AT2G17360, AT5G10130, PLL1, HHP2, STP9, AT5G02815, AT3G03100, AT2G38330, GLCAK, AT1G73885, AT1G58150,
AT2G07701, AT5G46650, SEC8, PRORP2, AT3G24860, ARP6, ORP1A, NHL22, PHR1, AT5G43120, AT3G10860, AT3G27865, PABN1, HCEF1, EXO84B, AIRP2, AT2G44730, AT3G52130, AT5G27330, AT3G13275, AT2G37362, AT2G01480, AT5G01710, AT3G54000, EC1.4,
AT1G21610, SUC2, TEX1, HEN2, AT5G16860, AT1G20290, AT5G01175, AT1G55890, AT3G51320, AT3G26700, AT1G02960, AT4G20650, GPAT6, AT4G02820, AT2G43210, AT2G42650, IDH-V, AT5G07650, AT3G07300, AT2G13440, AT3G49100, AT3G58660, PAB4, MED9, AT4G25680,
AT4G28010, AT3G51980, AT4G20630, PP2CG1, MYB97, AT2G20784, AT3G51325, AT4G02250, emb2742, RLK902, BT2, AT5G59945, RRP41L, AP1, XBAT31, SK20

Targets with a motif in a conserved element (816):
NAP57, ABCG31, AT1G67900, AT1G72100, ASA2, MAPKKK17, AT1G52510, AT1G73970, AT3G27030, AT2G04230, AT1G70150, SIGF, AT5G35100, AT5G55220, ALPHA-VPE, PSI-P, PDIL5-1, AT5G19300, AT5G55670, AT3G24040, AT5G51790, AT1G07615, AT5G43540, AT5G06280, AT2G46160,
HB26, AT3G12290, AT1G62333, AT5G33280, BIO2, AT1G14190, AT1G51160, INO80, AT4G14920, EMB2219, AT1G31710, AT1G06210, AT5G07135, LOH1, MS5, AT5G40490, AT3G50860, AGL79, AT2G43110, AT1G12800, DPMS1, ASG3, AT1G15900, FEI1, PUB23,
AT5G63520, POLD3, rpl22, PDE338, SK21, PFK2, AT5G27410, LACS6, LFR, AT3G60910, AT2G26490, AT5G02830, AT4G13720, AT3G51710, Tic20-I, AT3G62890, PAP1, AT3G51190, AT2G42230, AT2G35490, AT4G00130, UPS2, LPPbeta, RAD54, AT3G03150,
AT5G66860, AT5G23280, PLS, PREP2, LCV1, GLT1, RTFL12, AT2G07715, AT2G44500, AT2G23321, AT1G44770, RBP47A, AT3G16780, CYP86A1, RABC2A, AT5G14850, AT1G63850, AT5G24450, AT1G57850, PEP, AT3G02080, AT5G07760, AT5G25270, AT1G48950, AT4G24840,
FIP2, PP2A, CPK15, ATS1, AT5G53490, AT4G15830, AT3G50790, AT1G75640, AT1G34360, AT3G55160, AT1G72530, CDT1, CNGC18, PMDH2, AT2G20060, AT1G74060, AT5G65495, ACP4, AT5G24980, ICME-LIKE2, NEF1, AT2G34970, AT5G62065, ATMG01110, AT1G68945,
AT3G56120, AT2G39805, ATCG01150, AT3G63400, AT3G41979, AT4G31150, AT4G25210, SRF6, BSK11, SNRK2.3, AT4G18940, NAGK, HVA22K, AT3G01800, MRH2, AT2G48100, AT5G48240, AT4G00895, AtPOT1b, AT2G43370, AT5G18790, NRPB2, AT3G52230, AT1G74270, AT1G35830,
AT1G29250, AT4G34090, FRL1, AT2G19410, AT2G44200, AT1G05280, AT5G62900, AT1G56140, AT4G00585, AT1G15825, AT1G04945, AT4G24231, CRF1, MS3, AT1G20065, AT5G58030, AT5G56460, MYB11, MGT5, PHT4;5, AT3G12510, AT2G43800, AT3G19508, AT5G52960, MSL6,
IAA10, AT5G06120, AT5G05330, AT5G50230, NRT2.5, AT2G04520, ALG3, AT2G41760, DTA4, CIL, TRB2, AT2G47020, RPL24A, AT2G45685, CalS7, MYB42, VHP2;2, ATCG01160, UPL1, AT2G19572, LCL1, PnsB1, AT3G46450, APX6, RBK1,
AT5G18920, CPB, SDR5, AT3G18295, AT4G36580, AT5G58450, HAM2, SOS5, AT3G57570, AT3G15280, EIF3E, 2-Cys Prx B, AT2G45530, PSKR2, CYP706A1, AT1G20480, AT1G71350, ABCB29, AT1G06200, LPA1, PRP39-2, emb2737, AT1G58983, AT-HF, cpHsc70-2,
AT5G25560, AT5G17370, AT3G09580, MYB5, CYCP1;1, AT1G30670, AT2G01810, BGLU46, AT3G05250, AT3G09630, AT1G10320, A/N-InvC, AT3G47836, UNE2, CLUB, AT4G26370, AT5G61350, AT5G41690, GNL1, AT1G15830, APC7, AT3G04840, AT1G56180, AT4G27870, AT2G16760,
AT1G65230, AT4G16710, SDH1-2, AT2G42240, AT3G04890, AT5G13760, AT5G24500, AT4G21065, Tic22-III, AT4G32785, AT2G33420, AT3G60770, MEF19, AT2G25800, RS31a, WRKY15, AGL30, FLA20, AT3G04160, AT1G71780, ETR1, AT3G11800, AT1G02160, ATMG00410, AT3G56020,
AT4G13450, AT1G12244, AT5G29560, AT2G28600, UBP7, SYN1, AT1G21770, AT1G27520, cPT9, XTH26, UNE11, NAC019, MRPL11, AT5G08110, CPK16, FLA10, AT5G04885, CB5-B, AT2G40085, AT3G06320, HIT3, AT5G18180, CRK24, SDG14, AT3G63480,
AT3G16740, AT5G63070, AT3G18291, AT3G22980, AT5G44330, AT2G31140, AT3G09860, AT4G08460, AT3G13223, AT5G22100, AT2G25350, AT1G77040, MAML-4, EDA12, AT4G17085, DEAR2, ALG12, CUC2, AT5G38840, MTO2, AMK2, OTP85, CESA2, AT2G24560, AT1G71850,
AT1G48550, AT1G29030, AT5G65490, AT5G08340, AT1G53330, AT5G51540, AT5G55380, OTP43, AT5G55580, CEL5, UCP3, AT5G49555, AT5G65170, NF-YC11, PR4, IMD2, AT3G45690, ITPK1, ITPK4, AT1G31460, AT1G02816, SEN1, OLEO1, TAF15b, AT3G07530,
AT2G10550, CEV1, GIP1, AT5G27970, AT3G01202, AT3G26630, LWD2, BETA-OHASE 1, RANGAP1, AT1G05136, AT1G71280, AT3G19970, NIT4, AT3G25160, AT1G14686, ATRPAC42, AT1G10330, AT5G51110, AT3G45400, AT1G30250, NDL1, CFM2, PSAH2, AT1G70590, EMB2752,
ATSUV3, CPK5, AT3G61800, AT5G67010, HSFA7A, AT5G42950, AT5G10920, AT5G27390, PRMT3, AT5G67411, AT3G63390, AT5G26890, AT5G65220, IRX9-L, AT1G27640, AT4G08580, CDPK6, DAA1, RBR1, IAA19, AT5G35660, AT1G66510, AT5G62580, AT4G02040, AT4G19150,
AT1G73940, RUS1, AKR2, FLA16, AT5G06670, ATMG00400, MOS7, AT3G63095, UBP23, AT4G36660, AT1G07160, APG1, PAT1, AT1G64107, UGT85A4, AT1G69300, AT5G50460, AT1G28160, CSR1, CAT5, AT1G48560, AT1G13610, AT4G39986, AT1G19490, AT5G24170,
AT3G14075, AT5G05670, AT3G06270, AT5G56745, RHB1A, AT4G01270, ICDH, ATUBC2-1, GSO2, AT1G31410, PRA1.E, PnsL2, AT1G21327, AT2G19630, HB51, AT5G07140, TET12, AT5G61865, AT5G10660, RTL1, PTP1, AT5G06865, AT1G61880, SULA, COS1,
ACC1, WRKY25, LBD19, AT4G14358, PPR336, NAC3, AT4G36808, AT3G57630, AT2G02970, AT3G58600, AT1G02890, BZIP60, PDX1.1, AT1G14345, DIC3, MAKR1, ATMG00940, HA5, FHY1, AT4G01865, LBD15, SDHAF2, AT2G04845, AT3G06520, Pol{lambda},
HSFA3, AT2G01020, PAR2, AT3G05350, AT2G21780, AT5G08090, AT1G21350, AT5G42120, AT2G21690, ATG10, STV1, RAB7B, AT2G44525, AT3G29310, NFXL2, AT1G33330, AT1G24350, AT4G19390, AT5G49840, AT1G20691, AT1G12030, AT1G51550, PUB22, U2A', AT1G75200,
AT4G06599, NTRC, CML37, NTL8, AGC2-1, MLO13, AT2G43120, AT4G37380, AT4G26095, SDH4, AT2G24960, AT4G30330, SDH2-3, AT3G19360, MYC3, AT4G33310, AT1G07170, IMPA-7, AT1G32530, AT1G03650, DJ1D, AT4G21926, CCD7, AT3G10750, AT2G18196,
AT5G14820, SIP3, AT1G77170, AT4G15030, RPL9, AT3G56770, AT1G77940, ATCG00980, GCL2, BIOF, AT1G14810, AT2G37240, AT5G46430, AT1G13820, Y14, AT5G03560, UMAMIT43-psi, AT3G01790, EMB1303, TIR1, TOM22-V, PPa3, AT1G08845, AT5G65207, AT1G73470,
Fes1C, AT5G67290, AT3G62370, AT3G52860, AT5G08540, AT2G44040, PP2-B1, EXO70B2, SWC2, AT1G44960, DRB4, AT2G28090, EBS5, AT3G48298, AT3G50130, AT1G04778, AT1G11510, AT3G44010, AT3G49560, AT5G58530, AT3G62810, AT3G25430, AT1G36280, AT1G50410, ABCB6,
AT5G49110, AT5G18200, CCS, ASHR2, AT2G23370, AT1G02710, AT3G21351, AT3G52960, AT3G17740, FHIT, UCH1, AT3G11460, STY1, AT2G21290, AT3G62470, AT5G45700, AT5G07040, PERK14, AT3G56160, AT2G44198, ELF7, AT5G62650, AT3G53650, PSAH-1, AT1G03150,
AT2G04540, CM3, AT2G06960, EMB2261, AT1G48160, AT4G12240, MED6, RIE1, AT1G44780, AT2G37035, AT3G61160, AT5G44540, LARP6c, AT1G80555, AT3G58110, AT3G45720, P5CS1, AT2G18860, STK, AT5G55600, AT1G59910, AT5G44450, AT5G55210, AT4G16940, AT1G80550,
EX2, NF-YC1, PBC2, AT2G21195, AT5G06360, PTR5, CPK18, emb2411, AT3G04780, AT1G49650, AT5G61620, rps19, AT3G62620, RAPTOR1, AT2G43140, GUN4, EDA9, AT4G07950, AT5G02870, AT1G75210, NAD-ME2, ATOEP16-4, AT4G33760, AT5G04050, AT1G58684,
OSM34, AT4G30740, AT2G47870, MYB119, ASP5, CRY3, AT3G61810, AT3G48490, EMB3129, TRM10, PP2-A15, AT1G52220, APX3, AT4G26795, AT4G31810, AT4G25300, AT5G35570, AT5G47690, LHCB4.2, AT1G48640, emb1688, GIF3, PHR1, AT2G27660, FH8,
AT2G25640, AT5G04047, AT5G66960, QUA1, MLH1, PERK6, EXO70H6, AT1G79290, AT2G02400, AT5G64670, AT5G16340, AT2G01021, AT1G12020, AT3G47840, EIF2, AT3G11450, AT1G59359, AT4G13500, AT4G16400, AT2G42020, AT5G64680, AT4G15820, AT3G62120, ILP1, AT1G28060,
AT5G27400, AT5G14050, AT3G49930, AT2G22600, AT1G33290, AT2G19550, AT3G09730, AT1G75810, AT3G01940, AT1G20060, AMT1;1, AT1G11990, AT4G38890, AT3G53640, AT2G13422, PSB28, AT1G77480, AT5G18380, AT3G09720, AT1G11640, AGO3, PIMT2, AT4G20790, AT2G21860, AT3G15830,
PFK6, AT5G61170, AT2G20790, RIBA2, AT4G15810, AT3G02760, SUVH3, AT4G25550, ATCG00970, AT5G43590, MTM1, AT3G58050, AT2G30362, ERL2, ARO2, AT4G28020, AT5G21378, AT2G39020, AT1G10310, MIR158a, RALF23, ATRAD17, AT4G26800, CMT2, AT5G18540,
AT1G53325, AT5G19900, AT1G60080, RPS14, AT2G21700, AT5G28660, AT3G61010, LSM1B, AT4G38710, PK1, CKB2, PDE331, AT3G59068, AT2G07741, ET2, AT2G22530, AT3G62950, BARD1, AT3G58140, PEX13, AT2G36430, AT3G21371, EMB93, HMGB2, AT3G14920,
AT5G47790, AT3G62540, FUC1, AT4G32870, AT3G08910, AT4G17245, AT4G17360, AT5G12190, AT5G05450, AT5G58410, AT3G58450, AT3G56830, AT1G02740, AT1G78990, AT1G79020, VRN5, ASN3, SK2, AT5G21020, HEB1, NF-YA6, AT2G17030, ATXR5, AT3G13500, CH1,
AT2G29820, ENODL7, AT1G22860, AT5G51150, AT1G06470, AT5G14035, RPN12a, AT3G47610, AT5G38212, TIM23-1, AT3G51570, AT3G43410, BEH4, AT3G59980, AT1G65020, AT1G76590
